EMBL GEMs Coprothermobacter platensis DSM 11748: Glycolysis / Gluconeogenesis
Organism: Coprothermobacter platensis DSM 11748
17 reactions and 21 genes.
The model file names no subsystems; reactions are grouped by the subsystem or pathway that their identifiers have in BiGG, VMH, KEGG or MetaCyc, so a group may be only a fragment of its pathway.

1. Alcohol dehydrogenase (ethanol, NADP) (ALCD2y), EC 1.1.1.1, 1.1.1.184, 1.1.1.2
   Ethanol + NADP+ <-> Acetaldehyde + H+ + NADPH  (cytosol)
   Genes: WP_018963769.1

2. Enolase (ENO), EC 4.2.1.11
   D-Glycerate 2-phosphate <-> H2O + Phosphoenolpyruvate  (cytosol)
   Genes: WP_018963343.1

3. Pyruvate kinase (PYK), EC 2.7.1.40
   ADP + H+ + Phosphoenolpyruvate -> ATP + Pyruvate  (cytosol)
   Genes: WP_018963175.1

4. Glycine-cleavage complex (GCCc), EC 1.8.1.4
   NAD+ + Dihydrolipolprotein -> H+ + NADH + Lipoylprotein  (cytosol)
   Genes: WP_018963449.1

5. Phosphoglycerate mutase (PGM), EC 5.4.2.12
   D-Glycerate 2-phosphate <-> 3-Phospho-D-glycerate  (cytosol)
   Genes: WP_018962783.1 or WP_018963569.1 or WP_018963570.1

6. Phosphoglycerate kinase (PGK), EC 2.7.2.3
   3-Phospho-D-glycerate + ATP <-> 3-Phospho-D-glyceroyl phosphate + ADP  (cytosol)
   Genes: WP_018963056.1

7. Glyceraldehyde-3-phosphate dehydrogenase (GAPD), EC 1.2.1.59
   Glyceraldehyde 3-phosphate + NAD+ + Phosphate <-> 3-Phospho-D-glyceroyl phosphate + H+ + NADH  (cytosol)
   Genes: WP_018963055.1

8. Fructose-bisphosphate aldolase (FBA), EC 4.1.2.13
   D-Fructose 1,6-bisphosphate <-> Dihydroxyacetone phosphate + Glyceraldehyde 3-phosphate  (cytosol)
   Genes: WP_018962595.1

9. Triose-phosphate isomerase (TPI), EC 5.3.1.1
   Dihydroxyacetone phosphate <-> Glyceraldehyde 3-phosphate  (cytosol)
   Genes: WP_018963056.1 or WP_018963057.1

10. Fructose-bisphosphatase (FBP), EC 3.1.3.11
   D-Fructose 1,6-bisphosphate + H2O -> D-Fructose 6-phosphate + Phosphate  (cytosol)
   Genes: WP_018962843.1

11. Phosphofructokinase (PFK), EC 2.7.1.11
   ATP + D-Fructose 6-phosphate -> ADP + D-Fructose 1,6-bisphosphate + H+  (cytosol)
   Genes: WP_018962996.1 or WP_018963164.1 or WP_018963165.1

12. Glucose-6-phosphate isomerase (PGI), EC 5.3.1.9
   D-Glucose 6-phosphate <-> D-Fructose 6-phosphate  (cytosol)

13. Glucose-6-phosphate phosphatase (G6PP), EC 3.1.3.9
   D-Glucose 6-phosphate + H2O -> D-Glucose + Phosphate  (cytosol)
   Genes: WP_018962583.1

14. Hexokinase (D-glucose:ATP) (HEX1), EC 2.7.1.2
   ATP + D-Glucose -> ADP + D-Glucose 6-phosphate + H+  (cytosol)
   Genes: WP_018962913.1

15. Glycogen phosphorylase (GLCP)
   Glycogen + Phosphate -> D-Glucose 1-phosphate  (cytosol)
   Genes: WP_018963589.1

16. Glucose-1-phosphate adenylyltransferase (GLGC), EC 2.7.7.27
   ATP + D-Glucose 1-phosphate + H+ -> ADPglucose + Diphosphate  (cytosol)
   Genes: WP_018963397.1 or WP_018963398.1

17. Glycogen synthase (ADPGlc) (GLCS1), EC 2.4.1.21
   ADPglucose -> ADP + Glycogen + H+  (cytosol)
   Genes: WP_018963555.1